Organism: Rhodobacter ferrooxidans. Proteins placed by automatic annotation (unreviewed entries).

Sub-pathway: (S)-dihydroorotate from bicarbonate
Step 1 of 3: carbamoyl-phosphate synthase (glutamine-hydrolyzing) (EC 6.3.5.5); glutaminase (EC 3.5.1.2). Genes: carA (Rsw2DRAFT_1530, C8S0F2)
  hydrogencarbonate + L-glutamine + 2 ATP + H2O = carbamoyl phosphate + L-glutamate + 2 ADP + phosphate + 2 H(+) [RHEA:18633]
  L-glutamine + H2O = L-glutamate + NH4(+) [RHEA:15889]
Step 1 of 3: carbamoyl-phosphate synthase (glutamine-hydrolyzing) (EC 6.3.5.5); carbamoyl-phosphate synthase (ammonia) (EC 6.3.4.16). Genes: carB (Rsw2DRAFT_2522, C8S394)
  hydrogencarbonate + L-glutamine + 2 ATP + H2O = carbamoyl phosphate + L-glutamate + 2 ADP + phosphate + 2 H(+) [RHEA:18633]
  hydrogencarbonate + NH4(+) + 2 ATP = carbamoyl phosphate + 2 ADP + phosphate + 2 H(+) [RHEA:18029]
Step 2 of 3: aspartate carbamoyltransferase (EC 2.1.3.2). Genes: pyrB (Rsw2DRAFT_1936, C8S1K8)
  carbamoyl phosphate + L-aspartate = N-carbamoyl-L-aspartate + phosphate + H(+) [RHEA:20013]

Sub-pathway: orotate from (S)-dihydroorotate (quinone route)
Step 1 of 1: dihydroorotate dehydrogenase (quinone) (EC 1.3.5.2). Genes: Rsw2DRAFT_0808 (C8RYD0)
  (S)-dihydroorotate + a quinone = orotate + a quinol [RHEA:30187]

Sub-pathway: UMP from orotate
Step 2 of 2: orotidine-5'-phosphate decarboxylase (EC 4.1.1.23). Genes: pyrF (Rsw2DRAFT_3250, C8S5C1)
  orotidine 5'-phosphate + H(+) = UMP + CO2 [RHEA:11596]

Pathway: UMP biosynthesis via de novo pathway (pyrimidine metabolism) in Rhodobacter ferrooxidans.
